Nucleotide excision repair - Candidatus Thioglobus sp. NP1
KEGG pathway thin03420
Organism: Candidatus Thioglobus sp. NP1 (Prokaryotes > Bacteria > other Gammaproteobacteria > Thioglobus)
Genes are placed on KEGG's reference pathway by orthology. The organism may not use every step.
Class: Genetic Information Processing > Replication and repair

Genes
mfd (CRN91_02270): transcription-repair coupling factor [K03723; EC 5.6.2.4]
CRN91_08075: excinuclease ABC subunit A [K03701]
CRN91_06840: excinuclease ABC subunit B [K03702]
CRN91_04875: excinuclease ABC subunit C [K03703]
CRN91_03885: DNA helicase II [K03657; EC 5.6.2.4]
CRN91_02175: DNA polymerase I [K02335; EC 2.7.7.7]
CRN91_07995: DNA ligase [K01972; EC 6.5.1.2]
